L-phenylalanine biosynthesis in Butyrivibrio fibrisolvens DSM 3071

Class: Amino-acid biosynthesis. Proteins placed by automatic annotation (unreviewed entries).

Sub-pathway: phenylpyruvate from prephenate
Step 1 of 1: prephenate dehydratase (EC 4.2.1.51); chorismate mutase (EC 5.4.99.5). Genes: SAMN02745229_00941 (A0A1M5W7P9)
  prephenate + H(+) = 3-phenylpyruvate + CO2 + H2O [RHEA:21648]
  chorismate = prephenate [RHEA:13897]
